L-methionine biosynthesis via de novo pathway in Podilymbus podiceps

Class: Amino-acid biosynthesis. Proteins placed by automatic annotation (unreviewed entries).

Sub-pathway: L-methionine from L-homocysteine (MetH route)
Step 1 of 1: methionine synthase (EC 2.1.1.13). Genes: Mtr_1 (PODPOD_R02062, A0A7L0SM74)
  (6S)-5-methyl-5,6,7,8-tetrahydrofolate + L-homocysteine = (6S)-5,6,7,8-tetrahydrofolate + L-methionine [RHEA:11172]

Not placed at a step:
Other members. Genes: Bhmt (PODPOD_R13276, A0A7L0TA31)
